Phenylacetate degradation in Pelodictyon luteolum DSM 273

Class: Aromatic compound metabolism. Proteins placed by automatic annotation (unreviewed entries).

Member: phenylacetate--CoA ligase (EC 6.2.1.30). Genes: Plut_0066 (Q3B6S5)
  2-phenylacetate + ATP + CoA = phenylacetyl-CoA + AMP + diphosphate [RHEA:20956]
